Transport, Outer Membrane Porin in Neorickettsia risticii str Illinois
Subsystem of EMBL GEMs Neorickettsia risticii str Illinois, a genome-scale metabolic model of Neorickettsia risticii str Illinois. It holds 22 reactions.
The model file names no subsystems; reactions are grouped by the subsystem or pathway that their identifiers have in BiGG, VMH, KEGG or MetaCyc, so a group may be only a fragment of its pathway.

1. L-arginine transport via diffusion (extracellular to periplasm)
   L-Arginine [extracellular space] <=> L-Arginine [periplasm]

2. Beta-alanine transport via diffusion (extracellular to periplasm)
   Beta-Alanine [extracellular space] <=> Beta-Alanine [periplasm]

3. Iron (II) transport via diffusion (extracellular to periplasm)
   Fe2+ [extracellular space] <=> Fe2+ [periplasm]

4. Iron (III) transport via diffusion (extracellular to periplasm)
   Fe3+ [extracellular space] <=> Fe3+ [periplasm]

5. Glycero-3-phosphoethanolamine transport via diffusion (extracellular to periplasm)
   Sn-Glycero-3-phosphoethanolamine [extracellular space] <=> Sn-Glycero-3-phosphoethanolamine [periplasm]

6. Glycerophoglycerol transport via diffusion (extracellular to periplasm)
   Glycerophosphoglycerol [extracellular space] <=> Glycerophosphoglycerol [periplasm]

7. D-glucarate transport via diffusion (extracellular to periplasm)
   D-Glucarate [extracellular space] <=> D-Glucarate [periplasm]

8. Glycine betaine transport via diffusion (extracellular to periplasm)
   Glycine betaine [extracellular space] <=> Glycine betaine [periplasm]

9. Glycerol transport via diffusion (extracellular to periplasm)
   Glycerol [extracellular space] <=> Glycerol [periplasm]

10. H2O transport via diffusion (extracellular to periplasm)
   H2O [extracellular space] <=> H2O [periplasm]
   Genes: none (spontaneous)

11. Hydrogen transport via diffusion (extracellular to periplasm)
   H2 [extracellular space] <=> H2 [periplasm]

12. Magnesium (Mg+2) transport via diffusion (extracellular to periplasm)
   Magnesium [extracellular space] <=> Magnesium [periplasm]

13. Ammonia transport via diffusion (extracellular to periplasm)
   Ammonium [extracellular space] <=> Ammonium [periplasm]
   Genes: none (spontaneous)

14. Oxygen transport via diffusion (extracellular to periplasm)
   O2 [extracellular space] <=> O2 [periplasm]

15. Ornithine transport via diffusion (extracellular to periplasm)
   Ornithine [extracellular space] <=> Ornithine [periplasm]

16. L-phenylalanine transport via diffusion (extracellular to periplasm)
   L-Phenylalanine [extracellular space] <=> L-Phenylalanine [periplasm]

17. L-proline transport via diffusion (extracellular to periplasm)
   L-Proline [extracellular space] <=> L-Proline [periplasm]

18. Pyridoxamine transport via diffusion (extracellular)
   Pyridoxamine [extracellular space] <=> Pyridoxamine [periplasm]

19. L-serine transport via diffusion (extracellular to periplasm)
   L-Serine [extracellular space] <=> L-Serine [periplasm]

20. Shikimate transport via diffusion (extracellular to periplasm)
   Shikimate [extracellular space] <=> Shikimate [periplasm]

21. Trimethylamine N-oxide transport via diffusion (extracellular to periplasm)
   Trimethylamine N-oxide [extracellular space] <=> Trimethylamine N-oxide [periplasm]

22. Trimethylamine transport via diffusion (extracellular to periplasm)
   Trimethylamine [extracellular space] <=> Trimethylamine [periplasm]